Organism: Streptomyces auratus AGR0001. Proteins placed by automatic annotation (unreviewed entries).

Member: trehalose-phosphatase (EC 3.1.3.12). Genes: otsB (SU9_020100, J2K370)
  alpha,alpha-trehalose 6-phosphate + H2O = alpha,alpha-trehalose + phosphate [RHEA:23420]
Other members. Genes: treZ (SU9_027385, A0A8B1PD19)

Pathway: trehalose biosynthesis (glycan biosynthesis) in Streptomyces auratus AGR0001.
